Organism: Methanimicrococcus sp. Es2, genome GCF_032594435.1 (Euryarchaeota); 2 of 15 orthologous groups of one pathway present.

- NuoL, Membrane H+-translocase/NADH:ubiquinone oxidoreductase subunit 5 (chain L)/Multisubunit Na+/H+ antiporter, MnhA subunit (COG1009; EC 7.1.1.2): MmiEs2_RS07525 (WP_316559252.1, 865 aa)
- NuoI, Formate hydrogenlyase subunit 6/NADH:ubiquinone oxidoreductase 23 kD subunit (chain I) (COG1143; EC 7.1.1.2): MmiEs2_RS02350 (WP_316559832.1, 132 aa)
Not found in this genome: NuoB (COG0377), NuoD (COG0649), NuoK (COG0713), NuoA (COG0838), NuoJ (COG0839), NuoC (COG0852), NuoH (COG1005), NuoN (COG1007), NuoM (COG1008), NuoG (COG1034), NuoF (COG1894), NuoE (COG1905), NDUFA12 (COG3761)

Pathway or system: NADH dehydrogenase.
